PlantSEED subsystem: UDP-glucose and UDP-galactose biosynthesis

Organism: Carica papaya. PlantSEED functional roles with their genes and reactions; genes were assigned by protein similarity to curated Arabidopsis enzymes.

Inorganic pyrophosphatase (EC 3.6.1.1)
  genes: evm.model.supercontig_6.142, evm.model.supercontig_57.76, evm.model.supercontig_188.19, evm.model.supercontig_20.58
  H2O + PPi => 2 Phosphate + H+
Pyrophosphate-energized proton pump (EC 3.6.1.1)
  genes: evm.model.supercontig_176.21, evm.model.supercontig_10.152, evm.model.supercontig_277.11, evm.model.supercontig_48.153
  H2O + PPi => 2 Phosphate + H+
UTP--glucose-1-phosphate uridylyltransferase (EC 2.7.7.9)
  genes: evm.model.supercontig_178.21
  UTP + H+ + Glucose-1-phosphate <=> PPi + UDP-glucose
UDP-glucose 4-epimerase (EC 5.1.3.2)
  genes: evm.model.supercontig_74.69, evm.model.supercontig_79.25
  UDP-glucose <=> UDP-galactose
Phosphoglucomutase (EC 5.4.2.2)
  genes: evm.model.supercontig_2.232, evm.model.supercontig_4.193
  Glucose-1-phosphate <=> alpha-D-Glucose 6-phosphate
Sucrose synthase (EC 2.4.1.13)
  genes: evm.model.supercontig_82.65, evm.TU.contig_29609.1, evm.model.supercontig_50.160, evm.model.supercontig_178.35
  UDP-glucose + beta-D-Fructose <=> UDP + H+ + Sucrose

Class: Carbohydrates